Carbohydrate metabolism > nucleotide sugar biosynthesis > UDP-D-galacturonic acid biosynthesis > salvage biosynthesis
Triticum turgidum, MapMan bin assignment (PLAZA 5.0)

Identifier: 3.13.4.2
Parent bin: Carbohydrate metabolism > nucleotide sugar biosynthesis > UDP-D-galacturonic acid biosynthesis
Child terms with annotated genes: Carbohydrate metabolism > nucleotide sugar biosynthesis > UDP-D-galacturonic acid biosynthesis > salvage biosynthesis > galacturonokinase (2)

Carbohydrate metabolism > nucleotide sugar biosynthesis > UDP-D-galacturonic acid biosynthesis > salvage biosynthesis > galacturonokinase (2):
TRITD2Av1G250120, TRITD2Bv1G211860
